Tetrahydrofolate interconversion in Methanosalsum zhilinae DSM 4017

Class: One-carbon metabolism. Proteins placed by automatic annotation (unreviewed entries).

Member: glycine hydroxymethyltransferase (EC 2.1.2.1). Genes: glyA (Mzhil_0061, F7XMS5)
  (6R)-5,10-methylene-5,6,7,8-tetrahydrofolate + glycine + H2O = (6S)-5,6,7,8-tetrahydrofolate + L-serine [RHEA:15481]
Member: methenyltetrahydrofolate cyclohydrolase (EC 3.5.4.9); methylenetetrahydrofolate dehydrogenase (NADP(+)) (EC 1.5.1.5). Genes: folD (Mzhil_0062, F7XMS6)
  (6R)-5,10-methenyltetrahydrofolate + H2O = (6R)-10-formyltetrahydrofolate + H(+) [RHEA:23700]
  (6R)-5,10-methylene-5,6,7,8-tetrahydrofolate + NADP(+) = (6R)-5,10-methenyltetrahydrofolate + NADPH [RHEA:22812]
Other members. Genes: Mzhil_0065 (F7XMS9)
